Mismatch repair - Candidatus Hydrogenisulfobacillus filiaventi
KEGG pathway hfv03430
Organism: Candidatus Hydrogenisulfobacillus filiaventi (Prokaryotes > Bacteria > Clostridia > Hydrogenisulfobacillus)
Derived from the reference map by orthology, which does not show that the pathway is active here.
Class: Genetic Information Processing > Replication and repair

DNA mismatch repair (MMR) is a highly conserved biological pathway that plays a key role in maintaining genomic stability. MMR corrects DNA mismatches generated during DNA replication, thereby preventing mutations from becoming permanent in dividing cells. MMR also suppresses homologous recombination and was recently shown to play a role in DNA damage signaling. Defects in MMR are associated with genome-wide instability, predisposition to certain types of cancer including HNPCC, resistance to certain chemotherapeutic agents, and abnormalities in meiosis and sterility in mammalian systems. The Escherichia coli MMR pathway has been extensively studied and is well characterized. In E. coli, the mismatch-activated MutS-MutL-ATP complex licenses MutH to incise the nearest unmethylated GATC sequence. UvrD and an exonuclease generate a gap. This gap is filled by pol III and DNA ligase. The GATC sites are then methylated by Dam. Several human MMR proteins have been identified based on their homology to E. coli MMR proteins. These include human homologs of MutS and MutL. Although E. coli MutS and MutL proteins are homodimers, human MutS and MutL homologs are heterodimers. The role of hemimethylated dGATC sites as a signal for strand discrimination is not conserved from E. coli to human. Human MMR is presumed to be nick-directed in vivo, and is thought to discriminate daughter and template strands using a strand-specific nick.

Genes
- R50_1357: DNA mismatch repair protein MutS [K03555]
- mutS (R50_0907): Endonuclease MutS2 [K07456]
- mutL (R50_1356): DNA mismatch repair protein MutL [K03572]
- pcrA (R50_1749): ATP-dependent DNA helicase [K03657; EC 5.6.2.4]
- xseA (R50_1146): Exodeoxyribonuclease 7 large subunit [K03601; EC 3.1.11.6]
- xseA (R50_1996): Exodeoxyribonuclease 7 large subunit [K03601; EC 3.1.11.6]
- xseB (R50_1147): Exodeoxyribonuclease 7 small subunit [K03602; EC 3.1.11.6]
- R50_1995: protein of unknown function [K03602; EC 3.1.11.6]
- R50_1467: conserved protein of unknown function [K07462; EC 3.1.-.-]
- R50_2773: Single-stranded DNA-binding protein [K03111]
- dnaE (R50_0784): Error-prone DNA polymerase [K02337; EC 2.7.7.7]
- R50_1009: DNA polymerase III alpha subunit [K02337; EC 2.7.7.7]
- R50_0003: Beta sliding clamp [K02338; EC 2.7.7.7]
- R50_2036: DNA polymerase III beta subunit [K02338; EC 2.7.7.7]
- R50_2676: DNA polymerase III subunits gamma and tau [K02343; EC 2.7.7.7]
- ligA (R50_1748): DNA ligase (NAD-dependent) [K01972; EC 6.5.1.2]
- mjaIIIM (R50_0436): Modification methylase MjaIII [K06223; EC 2.1.1.72]
- R50_2006: protein of unknown function [K06223; EC 2.1.1.72]
- R50_2029: DNA methyltransferase [K06223; EC 2.1.1.72]
